Path2Models BMID000000140971: Steroid hormone biosynthesis
Organism: Neurospora crassa (strain ATCC 24698 / 74-OR23-1A / CBS 708.71 / DSM 1257 / FGSC 987)
4 reactions and 1 gene.
The model assigns no subsystems; reactions are grouped by the KEGG pathway of their KEGG reaction, so a group may be only a fragment of its pathway. Arrows are two-way because the pipeline did not curate directions.

- H(+) + NADH(2-) + estrone <-> 17beta-estradiol + NAD(+) in the intracellular. Estradiol-17beta:NAD+ 17-oxidoreductase (EC 1.1.1.51, 1.1.1.62), encoded by NCU04462. KEGG R02352.
- H(+) + estrone + NADPH <-> 17beta-estradiol + NADP(+) in the intracellular. Estradiol-17beta:NADP+ 17-oxidoreductase (EC 1.1.1.51, 1.1.1.62), encoded by NCU04462. KEGG R02353.
- H(+) + 16alpha-hydroxyestrone + NADPH <-> estriol + NADP(+) in the intracellular. Estriol:NADP+ 17-oxidoreductase (EC 1.1.1.62), encoded by NCU04462. KEGG R04682.
- H(+) + NADH(2-) + 16alpha-hydroxyestrone <-> estriol + NAD(+) in the intracellular. Estriol:NAD+ 17-oxidoreductase (EC 1.1.1.62), encoded by NCU04462. KEGG R04681.